# RNA degradation - Nannochloropsis gaditana
KEGG pathway ngd03018
Organism: Nannochloropsis gaditana (Eukaryotes > Protists > Stramenopiles > Eustigmatophytes)
Genes are placed on KEGG's reference pathway by orthology. The organism may not use every step.
Class: Genetic Information Processing > Folding, sorting and degradation

Genes
* CSL4 (NGA_0378100): exosome complex component CSL4 [K07573]
* NGA_2122800: exosome complex rna-binding protein rrp42 [K12589]
* RRP41 (NGA_2105900): exosome complex component RRP41 [K11600]
* RRP46 (NGA_2084400): exosome complex component RRP46 [K12590]
* RRP45 (NGA_2011400): exosome complex component RRP45 [K03678]
* NGA_0433600: nuclear nucleic acid-binding protein c1d-like protein [K12592]
* NGA_2001900: hypothetical protein [K03514; EC 2.7.7.19]
* CNOT7_8 (NGA_0368500): CCR4-NOT transcription complex subunit 7/8 [K12581]
* CNOT10 (NGA_0026402): CCR4-NOT transcription complex subunit 10 [K12607]
* PAN3 (NGA_0368900): PAB-dependent poly(A)-specific ribonuclease subunit 3 [K12572]
* LSM7 (NGA_0181000): U6 snRNA-associated Sm-like protein LSm7 [K12626]
* PFKFB (NGA_0614620): 6-phosphofructo-2-kinase / fructose-2,6-bisphosphatase [K00850; EC 2.7.1.11]
